Peptidoglycan biosynthesis - Azoarcus olearius BH72
KEGG pathway azo00550
Organism: Azoarcus olearius BH72 (Prokaryotes > Bacteria > Betaproteobacteria > Azoarcus)
The steps and any description are KEGG's general ones. This genome's genes are matched to them by orthology.
Class: Metabolism > Glycan biosynthesis and metabolism

Reactions:
UDP-N-acetyl-alpha-D-glucosamine => UDP-N-acetyl-3-(1-carboxyvinyl)-D-glucosamine. Phosphoenolpyruvate + UDP-N-acetyl-alpha-D-glucosamine <=> UDP-N-acetyl-3-(1-carboxyvinyl)-D-glucosamine + Orthophosphate (R00660, EC 2.5.1.7). Catalysed by UDP-N-acetylglucosamine 1-carboxyvinyltransferase: murA (azo0815).
UDP-N-acetyl-3-(1-carboxyvinyl)-D-glucosamine => UDP-N-acetylmuramate. UDP-N-acetylmuramate + NAD+ <=> UDP-N-acetyl-3-(1-carboxyvinyl)-D-glucosamine + NADH + H+ (R03191, EC 1.3.1.98). Catalysed by UDP-N-acetylmuramate dehydrogenase: murB (azo3689).
UDP-N-acetylmuramate => UDP-N-acetylmuramoyl-L-alanine. ATP + UDP-N-acetylmuramate + L-Alanine <=> ADP + Orthophosphate + UDP-N-acetylmuramoyl-L-alanine (R03193, EC 6.3.2.8). Catalysed by UDP-N-acetylmuramate--alanine ligase: murC (azo0885).
UDP-N-acetylmuramoyl-L-alanine => UDP-N-acetylmuramoyl-L-alanyl-D-glutamate. ATP + UDP-N-acetylmuramoyl-L-alanine + D-Glutamate <=> ADP + Orthophosphate + UDP-N-acetylmuramoyl-L-alanyl-D-glutamate (R02783, EC 6.3.2.9). Catalysed by UDP-N-acetylmuramoylalanine--D-glutamate ligase: murD (azo0882).
UDP-N-acetylmuramoyl-L-alanyl-gamma-D-glutamyl-L-lysine + D-Alanyl-D-alanine => UDPMurNAc(oyl-L-Ala-D-gamma-Glu-L-Lys-D-Ala-D-Ala). ATP + UDP-N-acetylmuramoyl-L-alanyl-gamma-D-glutamyl-L-lysine + D-Alanyl-D-alanine <=> ADP + Orthophosphate + UDPMurNAc(oyl-L-Ala-D-gamma-Glu-L-Lys-D-Ala-D-Ala) (R04573, EC 6.3.2.10). Catalysed by UDP-N-acetylmuramoyl-tripeptide--D-alanyl-D-alanine ligase: murF (azo0880).
UDPMurNAc(oyl-L-Ala-D-gamma-Glu-L-Lys-D-Ala-D-Ala) + di-trans,poly-cis-Undecaprenyl phosphate => MurAc(oyl-L-Ala-D-gamma-Glu-L-Lys-D-Ala-D-Ala)-diphospho-undecaprenol. UDPMurNAc(oyl-L-Ala-D-gamma-Glu-L-Lys-D-Ala-D-Ala) + di-trans,poly-cis-Undecaprenyl phosphate <=> UMP + MurAc(oyl-L-Ala-D-gamma-Glu-L-Lys-D-Ala-D-Ala)-diphospho-undecaprenol (R05629, EC 2.7.8.13). Catalysed by phospho-N-acetylmuramoyl-pentapeptide-transferase: mraY (azo0881).
MurAc(oyl-L-Ala-D-gamma-Glu-L-Lys-D-Ala-D-Ala)-diphospho-undecaprenol => Undecaprenyl-diphospho-N-acetylmuramoyl-(N-acetylglucosamine)-L-alanyl-gamma-D-glutamyl-L-lysyl-D-alanyl-D-alanine. MurAc(oyl-L-Ala-D-gamma-Glu-L-Lys-D-Ala-D-Ala)-diphospho-undecaprenol + UDP-N-acetyl-alpha-D-glucosamine <=> Undecaprenyl-diphospho-N-acetylmuramoyl-(N-acetylglucosamine)-L-alanyl-gamma-D-glutamyl-L-lysyl-D-alanyl-D-alanine + UDP (R05662, EC 2.4.1.227). Catalysed by UDP-N-acetylglucosamine--N-acetylmuramyl-(pentapeptide) pyrophosphoryl-undecaprenol N-acetylglucosamine transferase: murG (azo0884).
UDP-N-acetylmuramoyl-L-alanyl-D-glutamate => UDP-N-acetylmuramoyl-L-alanyl-gamma-D-glutamyl-meso-2,6-diaminopimelate. ATP + UDP-N-acetylmuramoyl-L-alanyl-D-glutamate + meso-2,6-Diaminoheptanedioate <=> ADP + Orthophosphate + UDP-N-acetylmuramoyl-L-alanyl-gamma-D-glutamyl-meso-2,6-diaminopimelate (R02788, EC 6.3.2.13). Catalysed by UDP-N-acetylmuramoyl-L-alanyl-D-glutamate--2,6-diaminopimelate ligase: murE (azo0879).
UDP-N-acetylmuramoyl-L-alanyl-gamma-D-glutamyl-meso-2,6-diaminopimelate + D-Alanyl-D-alanine => UDP-N-acetylmuramoyl-L-alanyl-D-glutamyl-6-carboxy-L-lysyl-D-alanyl-D-alanine. ATP + UDP-N-acetylmuramoyl-L-alanyl-gamma-D-glutamyl-meso-2,6-diaminopimelate + D-Alanyl-D-alanine <=> ADP + Orthophosphate + UDP-N-acetylmuramoyl-L-alanyl-D-glutamyl-6-carboxy-L-lysyl-D-alanyl-D-alanine (R04617, EC 6.3.2.10). Catalysed by UDP-N-acetylmuramoyl-tripeptide--D-alanyl-D-alanine ligase: murF.
UDP-N-acetylmuramoyl-L-alanyl-D-glutamyl-6-carboxy-L-lysyl-D-alanyl-D-alanine + di-trans,poly-cis-Undecaprenyl phosphate => Undecaprenyl-diphospho-N-acetylmuramoyl-L-alanyl-D-glutamyl-meso-2,6-diaminopimeloyl-D-alanyl-D-alanine. UDP-N-acetylmuramoyl-L-alanyl-D-glutamyl-6-carboxy-L-lysyl-D-alanyl-D-alanine + di-trans,poly-cis-Undecaprenyl phosphate <=> UMP + Undecaprenyl-diphospho-N-acetylmuramoyl-L-alanyl-D-glutamyl-meso-2,6-diaminopimeloyl-D-alanyl-D-alanine (R05630, EC 2.7.8.13). Catalysed by phospho-N-acetylmuramoyl-pentapeptide-transferase: mraY.
Undecaprenyl-diphospho-N-acetylmuramoyl-L-alanyl-D-glutamyl-meso-2,6-diaminopimeloyl-D-alanyl-D-alanine => Undecaprenyl-diphospho-N-acetylmuramoyl-(N-acetylglucosamine)-L-alanyl-D-glutamyl-meso-2,6-diaminopimeloyl-D-alanyl-D-alanine. Undecaprenyl-diphospho-N-acetylmuramoyl-L-alanyl-D-glutamyl-meso-2,6-diaminopimeloyl-D-alanyl-D-alanine + UDP-N-acetyl-alpha-D-glucosamine <=> Undecaprenyl-diphospho-N-acetylmuramoyl-(N-acetylglucosamine)-L-alanyl-D-glutamyl-meso-2,6-diaminopimeloyl-D-alanyl-D-alanine + UDP (R05032, EC 2.4.1.227). Catalysed by UDP-N-acetylglucosamine--N-acetylmuramyl-(pentapeptide) pyrophosphoryl-undecaprenol N-acetylglucosamine transferase: murG.
UDP-N-acetyl-3-(1-carboxyvinyl)-D-glucosamine => UDP-N-acetylmuramate. UDP-N-acetylmuramate + NADP+ <=> UDP-N-acetyl-3-(1-carboxyvinyl)-D-glucosamine + NADPH + H+ (R03192, EC 1.3.1.98). Catalysed by UDP-N-acetylmuramate dehydrogenase: murB.
D-Alanine <=> D-Alanyl-D-alanine. ATP + 2 D-Alanine <=> ADP + Orthophosphate + D-Alanyl-D-alanine (R01150, EC 6.3.2.4). Catalysed by D-alanine-D-alanine ligase: ddlB (azo0886).
trans,trans-Farnesyl diphosphate => di-trans,poly-cis-Undecaprenyl diphosphate. trans,trans-Farnesyl diphosphate + 8 Isopentenyl diphosphate <=> di-trans,poly-cis-Undecaprenyl diphosphate + 8 Diphosphate (R06447, EC 2.5.1.31). Catalysed by undecaprenyl diphosphate synthase: uppS (azo1905).
di-trans,poly-cis-Undecaprenyl diphosphate => di-trans,poly-cis-Undecaprenyl phosphate. di-trans,poly-cis-Undecaprenyl diphosphate + H2O <=> di-trans,poly-cis-Undecaprenyl phosphate + Orthophosphate (R05627, EC 3.6.1.27). Catalysed by undecaprenyl-diphosphatase: uppP (azo0712); undecaprenyl-diphosphatase: azo1786.

Other genes on the map:
mtgA (azo0706): probable monofunctional biosynthetic peptidoglycan transglycosylase [K03814; EC 2.4.99.28]
mrcA (azo3651): probable penicillin-binding protein 1A [K05366; EC 2.4.99.28, 3.4.16.4]
FtsW (azo0883): cell division protein FtsW [K03588; EC 2.4.99.28]
rodA (azo0178): rod shape-determining protein [K05837; EC 2.4.99.28]
pbpA (azo0177): penicillin-binding protein [K05515; EC 3.4.16.4]
FtsI (azo0878): probable peptidoglycan glycosyltransferase [K03587; EC 3.4.16.4]
dacC (azo0180): probable D-alanyl-D-alanine carboxypeptidase [K07258; EC 3.4.16.4]
dacB (azo3656): Serine-type D-Ala-D-Ala carboxypeptidase [K07259; EC 3.4.16.4, 3.4.21.-]
